Glycine, serine and threonine metabolism - Alcanivorax sp. ALC70
KEGG pathway alca00260
Organism: Alcanivorax sp. ALC70 (Prokaryotes > Bacteria > other Gammaproteobacteria > Alcanivorax)
Derived from the reference map by orthology, which does not show that the pathway is active here.
Class: Metabolism > Amino acid metabolism

Serine is derived from 3-phospho-D-glycerate, an intermediate of glycolysis, and glycine is derived from serine. Threonine is an essential amino acid, which animals cannot synthesize. In bacteria and plants, threonine is derived from aspartate.

## Serine biosynthesis, glycerate-3P => serine (module M00020, complete in this genome)
1) 3-Phospho-D-glycerate <=> 3-Phosphonooxypyruvate. 3-Phospho-D-glycerate + NAD+ <=> 3-Phosphonooxypyruvate + NADH + H+ (R01513, EC 1.1.1.95). Catalysed by D-3-phosphoglycerate dehydrogenase / 2-oxoglutarate reductase: serA_1 (ASALC70_00827), serA_2 (ASALC70_02358).
2) 3-Phosphonooxypyruvate <=> O-Phospho-L-serine. O-Phospho-L-serine + 2-Oxoglutarate <=> 3-Phosphonooxypyruvate + L-Glutamate (R04173, EC 2.6.1.52). Catalysed by phosphoserine aminotransferase: serC (ASALC70_04150).
3) O-Phospho-L-serine => L-Serine. O-Phospho-L-serine + H2O <=> L-Serine + Orthophosphate (R00582, EC 3.1.3.3). Catalysed by phosphoserine phosphatase: ASALC70_02912; phosphoserine / homoserine phosphotransferase: thrH_2 (ASALC70_00049).

## Glycine cleavage system (module M00621, complete in this genome)
1) Glycine + Lipoylprotein <=> [Protein]-S8-aminomethyldihydrolipoyllysine + CO2 (R03425, EC 1.4.4.2). Catalysed by glycine cleavage system P protein (glycine dehydrogenase) subunit 1: gcvPA (ASALC70_02063); glycine cleavage system P protein (glycine dehydrogenase) subunit 2: gcvPB_2 (ASALC70_02062).
2) [Protein]-S8-aminomethyldihydrolipoyllysine + Tetrahydrofolate <=> Dihydrolipoylprotein + 5,10-Methylenetetrahydrofolate + Ammonia (R04125, EC 2.1.2.10). Catalysed by glycine cleavage system T protein (aminomethyltransferase): gcvT (ASALC70_02065).
3) Dihydrolipoylprotein => Lipoylprotein. Dihydrolipoylprotein + NAD+ <=> Lipoylprotein + NADH + H+ (R03815, EC 1.8.1.4). Catalysed by dihydrolipoyl dehydrogenase: lpd_2 (ASALC70_04281).
4) From the substrate of step 2: Glycine + Tetrahydrofolate => Ammonia + 5,10-Methylenetetrahydrofolate. Glycine + Tetrahydrofolate + NAD+ <=> 5,10-Methylenetetrahydrofolate + Ammonia + CO2 + NADH + H+ (R01221, EC 1.4.1.27). Catalysed by glycine cleavage system P protein (glycine dehydrogenase) subunit 1: gcvPA; glycine cleavage system P protein (glycine dehydrogenase) subunit 2: gcvPB_2; dihydrolipoyl dehydrogenase: lpd_2; glycine cleavage system T protein (aminomethyltransferase): gcvT; glycine cleavage system H protein: gcvH (ASALC70_02064).

## Threonine biosynthesis, aspartate => homoserine => threonine (module M00018, partly present)
1) L-Aspartate => 4-Phospho-L-aspartate. ATP + L-Aspartate <=> ADP + 4-Phospho-L-aspartate (R00480, EC 2.7.2.4). Catalysed by aspartate kinase: ASALC70_00706.
2) 4-Phospho-L-aspartate => L-Aspartate 4-semialdehyde. L-Aspartate 4-semialdehyde + Orthophosphate + NADP+ <=> 4-Phospho-L-aspartate + NADPH + H+ (R02291, EC 1.2.1.11). Catalysed by aspartate-semialdehyde dehydrogenase: asd (ASALC70_04316), asd2 (ASALC70_04317).
3) L-Aspartate 4-semialdehyde <=> L-Homoserine. L-Homoserine + NAD+ <=> L-Aspartate 4-semialdehyde + NADH + H+ (R01773, EC 1.1.1.3). Catalysed by homoserine dehydrogenase: hom (ASALC70_03655). Alternatively: L-Homoserine + NADP+ <=> L-Aspartate 4-semialdehyde + NADPH + H+ (R01775, EC 1.1.1.3). Catalysed by homoserine dehydrogenase: hom.
4) L-Homoserine => O-Phospho-L-homoserine. ATP + L-Homoserine <=> ADP + O-Phospho-L-homoserine (R01771, EC 2.7.1.39). Catalysed by phosphoserine / homoserine phosphotransferase: thrH_2; homoserine kinase type II: thrB (ASALC70_02490).
5) O-Phospho-L-homoserine => L-Threonine. Reaction R01466. No gene is listed for this step.

## Ectoine biosynthesis, aspartate => ectoine (module M00033, partly present)
1) L-Aspartate => 4-Phospho-L-aspartate. Reaction R00480 (ASALC70_00706), as in step 1 of module M00018.
2) 4-Phospho-L-aspartate => L-Aspartate 4-semialdehyde. Reaction R02291 (asd, asd2), as in step 2 of module M00018.
3) L-Aspartate 4-semialdehyde => L-2,4-Diaminobutanoate. L-Glutamate + L-Aspartate 4-semialdehyde <=> 2-Oxoglutarate + L-2,4-Diaminobutanoate (R06977, EC 2.6.1.76). Catalysed by diaminobutyrate-2-oxoglutarate transaminase: ectB_2 (ASALC70_03120).
4) L-2,4-Diaminobutanoate => N(gamma)-Acetyldiaminobutyrate. Reaction R06978. No gene is listed for this step.
5) N(gamma)-Acetyldiaminobutyrate => Ectoine. N(gamma)-Acetyldiaminobutyrate <=> H2O + Ectoine (R06979, EC 4.2.1.108). Catalysed by L-ectoine synthase: ectC (ASALC70_03118).

## Further reactions
Glycine <=> L-Serine. 5,10-Methylenetetrahydrofolate + Glycine + H2O <=> Tetrahydrofolate + L-Serine (R00945, EC 2.1.2.1). Catalysed by glycine hydroxymethyltransferase: glyA (ASALC70_02984).
L-Serine => Pyruvate. L-Serine <=> Pyruvate + Ammonia (R00220, EC 4.3.1.19). Catalysed by threonine dehydratase: ilvA_2 (ASALC70_02087).
N(alpha)-Acetyl-L-2,4-diaminobutyrate => L-2,4-Diaminobutanoate. N(alpha)-Acetyl-L-2,4-diaminobutyrate + H2O <=> L-2,4-Diaminobutanoate + Acetate (R09801, EC 3.5.1.125). Catalysed by N2-acetyl-L-2,4-diaminobutanoate deacetylase: doeB_2 (ASALC70_02204).
Betaine aldehyde => Betaine. Betaine aldehyde + NAD+ + H2O <=> Betaine + NADH + 2 H+ (R02565, EC 1.2.1.8). Catalysed by betaine-aldehyde dehydrogenase: betB_1 (ASALC70_00254), betB_3 (ASALC70_02650).
Betaine aldehyde => Betaine. Betaine aldehyde + NADP+ + H2O <=> Betaine + NADPH + 2 H+ (R02566, EC 1.2.1.8). Catalysed by betaine-aldehyde dehydrogenase: betB_1, betB_3.
Ectoine => 5-Hydroxyectoine. Ectoine + 2-Oxoglutarate + Oxygen <=> 5-Hydroxyectoine + Succinate + CO2 (R08050, EC 1.14.11.55). Catalysed by ectoine hydroxylase: ectD_1 (ASALC70_00238), ectD_2 (ASALC70_02515).
(2S,3S)-2-Acetamido-3-hydroxy-4-aminobutyrate => 4-Amino-L-allothreonine. (2S,3S)-2-Acetamido-3-hydroxy-4-aminobutyrate + H2O <=> 4-Amino-L-allothreonine + Acetate (R13639, EC 3.5.1.125). Catalysed by N2-acetyl-L-2,4-diaminobutanoate deacetylase: doeB_2.
Sarcosine => Betaine. 2 S-Adenosyl-L-methionine + Sarcosine <=> 2 S-Adenosyl-L-homocysteine + Betaine (R10061, EC 2.1.1.157). Catalysed by sarcosine/dimethylglycine N-methyltransferase: ASALC70_02111.
Glycine => N,N-Dimethylglycine. 2 S-Adenosyl-L-methionine + Glycine <=> 2 S-Adenosyl-L-homocysteine + N,N-Dimethylglycine (R10060, EC 2.1.1.156). Catalysed by glycine/sarcosine N-methyltransferase: ASALC70_02110.
L-Threonine => 2-Oxobutanoate. L-Threonine <=> 2-Oxobutanoate + Ammonia (R00996, EC 4.3.1.19). Catalysed by threonine dehydratase: ilvA_2.
L-Serine => Phosphatidylserine. CDP-diacylglycerol + L-Serine <=> CMP + Phosphatidylserine (R01800, EC 2.7.8.8). Catalysed by CDP-diacylglycerol---serine O-phosphatidyltransferase: ASALC70_01371.
L-Serine => L-Tryptophan. L-Serine + Indoleglycerol phosphate <=> L-Tryptophan + D-Glyceraldehyde 3-phosphate + H2O (R02722, EC 4.2.1.20). Catalysed by tryptophan synthase alpha chain: trpA (ASALC70_04323); tryptophan synthase beta chain: trpB_1 (ASALC70_04322); tryptophan synthase beta chain: trpB_2 (ASALC70_04427).
D-Glycerate <=> Hydroxypyruvate. D-Glycerate + NAD+ <=> Hydroxypyruvate + NADH + H+ (R01388, EC 1.1.1.29). Catalysed by glycerate dehydrogenase: ASALC70_02652.
D-Glycerate => 2-Phospho-D-glycerate. D-Glycerate + ATP <=> 2-Phospho-D-glycerate + ADP (R08572, EC 2.7.1.165). Catalysed by glycerate 2-kinase: ttuD_2 (ASALC70_02864).
2-Phospho-D-glycerate <=> 3-Phospho-D-glycerate (R01518, EC 5.4.2.11). Catalysed by 2,3-bisphosphoglycerate-dependent phosphoglycerate mutase: gpmA_2 (ASALC70_04123).

## Compounds on the reference map, across all species
CO2; Ammonia; Pyruvate; Glycine; Glyoxylate; L-Aspartate; L-Serine; L-Tryptophan; L-Cysteine; Tetrahydrofolate; 2-Oxobutanoate; Choline; 5,10-Methylenetetrahydrofolate; Hydroxypyruvate; L-Threonine; 3-Phospho-D-glycerate; Sarcosine; D-Glycerate; L-Homoserine; Creatine; 5-Aminolevulinate; L-Aspartate 4-semialdehyde; Methylglyoxal; Betaine aldehyde; Guanidinoacetate; 2-Phospho-D-glycerate; Betaine; D-Serine; 1,3-Diaminopropane; O-Phospho-L-serine; N,N-Dimethylglycine; O-Phospho-L-homoserine; [Protein]-S8-aminomethyldihydrolipoyllysine; Aminoacetone; Lipoylprotein; L-Cystathionine; Phosphatidylserine; Dihydrolipoylprotein; 4-Phospho-L-aspartate; (R)-1-Aminopropan-2-ol; 3-Phosphonooxypyruvate; L-2,4-Diaminobutanoate; L-2-Amino-3-oxobutanoic acid; L-Allothreonine; Ectoine; N(gamma)-Acetyldiaminobutyrate; 5-Hydroxyectoine; N(alpha)-Acetyl-L-2,4-diaminobutyrate

## Modules complete in this genome
Serine biosynthesis, glycerate-3P => serine (M00020)
Glycine cleavage system (M00621)

## Related pathways
Glycolysis / Gluconeogenesis; Citrate cycle (TCA cycle); Purine metabolism; Alanine, aspartate and glutamate metabolism; Cysteine and methionine metabolism; Valine, leucine and isoleucine biosynthesis; Lysine biosynthesis; Arginine and proline metabolism; Cyanoamino acid metabolism; D-Amino acid metabolism; Glycerophospholipid metabolism; Pyruvate metabolism; Glyoxylate and dicarboxylate metabolism; Propanoate metabolism; Methane metabolism; Porphyrin metabolism; Sulfur metabolism
